Organism: Rattus norvegicus (translated from human by orthology)
Evidence: text mining, prediction, high-throughput screens or automatic expansion of pathway diagrams; not curated as such by hand

Text-mined or predicted regulation:
- Transcription factors without a cited paper, each regulates transcription of [this gene product]: A0A8I5ZY95 [RegNetwork, TRED, DoRothEA confidence D]; A6JL60, E2f6, Max [ENCODE-proximal]; Creb3l1, Klf5, Sp4 [ReMap, DoRothEA confidence D]; E2f4 [ARACNe-GTEx, PAZAR, DoRothEA confidence D]; Egr1, Hnf4a [PAZAR, DoRothEA confidence D]; Tfdp1 [ARACNe-GTEx, ReMap, DoRothEA confidence C]

Target: Ebna1bp2
Identifier: M0RDZ0